A KEGG organism pathway
Organism: Sphingosinicella microcystinivorans (Prokaryotes > Bacteria > Alphaproteobacteria > Sphingosinicella)
Derived from the reference map by orthology, which does not show that the pathway is active here.

Reaction sequence 1:
1. Acetyl-[acyl-carrier protein] + Malonyl-[acyl-carrier protein] => Acetoacetyl-[acp]. Acetyl-[acyl-carrier protein] + Malonyl-[acyl-carrier protein] <=> Acetoacetyl-[acp] + CO2 + Acyl-carrier protein (R04355, EC 2.3.1.179). Catalysed by 3-oxoacyl-[acyl-carrier-protein] synthase II: fabF (SmB9_03250).
2. Acetoacetyl-[acp] <=> (3R)-3-Hydroxybutanoyl-[acyl-carrier protein]. (3R)-3-Hydroxybutanoyl-[acyl-carrier protein] + NADP+ <=> Acetoacetyl-[acp] + NADPH + H+ (R04533, EC 1.1.1.100). Catalysed by 3-oxoacyl-[acyl-carrier protein] reductase: fabG (SmB9_10260), SmB9_03270, SmB9_32920, SmB9_33060, SmB9_34190.
3. (3R)-3-Hydroxybutanoyl-[acyl-carrier protein] <=> But-2-enoyl-[acyl-carrier protein]. (3R)-3-Hydroxybutanoyl-[acyl-carrier protein] <=> But-2-enoyl-[acyl-carrier protein] + H2O (R04428, EC 4.2.1.59). Catalysed by 3-hydroxyacyl-[acyl-carrier-protein] dehydratase: fabZ (SmB9_27100).
4. But-2-enoyl-[acyl-carrier protein] <=> Butyryl-[acp]. Butyryl-[acp] + NAD+ <=> But-2-enoyl-[acyl-carrier protein] + NADH + H+ (R04429, EC 1.3.1.9). Catalysed by enoyl-[acyl-carrier protein] reductase I: fabI1 (SmB9_22100); enoyl-[acyl-carrier protein] reductase II: SmB9_11380, SmB9_33670. Alternatively: Butyryl-[acp] + NADP+ <=> But-2-enoyl-[acyl-carrier protein] + NADPH + H+ (R04430, EC 1.3.1.10). Catalysed by enoyl-[acyl-carrier protein] reductase I: fabI1.
5. Butyryl-[acp] + Malonyl-[acyl-carrier protein] => 3-Oxohexanoyl-[acp]. Butyryl-[acp] + Malonyl-[acyl-carrier protein] <=> 3-Oxohexanoyl-[acp] + CO2 + Acyl-carrier protein (R04952, EC 2.3.1.179). Catalysed by 3-oxoacyl-[acyl-carrier-protein] synthase II: fabF.
6. 3-Oxohexanoyl-[acp] <=> (3R)-3-Hydroxyhexanoyl-[acyl-carrier protein]. (3R)-3-Hydroxyhexanoyl-[acyl-carrier protein] + NADP+ <=> 3-Oxohexanoyl-[acp] + NADPH + H+ (R04953, EC 1.1.1.100). Catalysed by 3-oxoacyl-[acyl-carrier protein] reductase: fabG, SmB9_03270, SmB9_32920, SmB9_33060, SmB9_34190.
7. (3R)-3-Hydroxyhexanoyl-[acyl-carrier protein] <=> trans-Hex-2-enoyl-[acp]. (3R)-3-Hydroxyhexanoyl-[acyl-carrier protein] <=> trans-Hex-2-enoyl-[acp] + H2O (R04954, EC 4.2.1.59). Catalysed by 3-hydroxyacyl-[acyl-carrier-protein] dehydratase: fabZ.
8. trans-Hex-2-enoyl-[acp] <=> Hexanoyl-[acp]. Hexanoyl-[acp] + NAD+ <=> trans-Hex-2-enoyl-[acp] + NADH + H+ (R04955, EC 1.3.1.9). Catalysed by enoyl-[acyl-carrier protein] reductase I: fabI1; enoyl-[acyl-carrier protein] reductase II: SmB9_11380, SmB9_33670. Alternatively: Hexanoyl-[acp] + NADP+ <=> trans-Hex-2-enoyl-[acp] + NADPH + H+ (R04956, EC 1.3.1.10). Catalysed by enoyl-[acyl-carrier protein] reductase I: fabI1.
9. Hexanoyl-[acp] + Malonyl-[acyl-carrier protein] => 3-Oxooctanoyl-[acp]. Hexanoyl-[acp] + Malonyl-[acyl-carrier protein] <=> 3-Oxooctanoyl-[acp] + CO2 + Acyl-carrier protein (R04957, EC 2.3.1.179). Catalysed by 3-oxoacyl-[acyl-carrier-protein] synthase II: fabF.
10. 3-Oxooctanoyl-[acp] <=> (3R)-3-Hydroxyoctanoyl-[acyl-carrier protein]. (3R)-3-Hydroxyoctanoyl-[acyl-carrier protein] + NADP+ <=> 3-Oxooctanoyl-[acp] + NADPH + H+ (R04536, EC 1.1.1.100). Catalysed by 3-oxoacyl-[acyl-carrier protein] reductase: fabG, SmB9_03270, SmB9_32920, SmB9_33060, SmB9_34190.
11. (3R)-3-Hydroxyoctanoyl-[acyl-carrier protein] <=> trans-Oct-2-enoyl-[acp]. (3R)-3-Hydroxyoctanoyl-[acyl-carrier protein] <=> trans-Oct-2-enoyl-[acp] + H2O (R04537, EC 4.2.1.59). Catalysed by 3-hydroxyacyl-[acyl-carrier-protein] dehydratase: fabZ.
12. trans-Oct-2-enoyl-[acp] <=> Octanoyl-[acp]. Octanoyl-[acp] + NAD+ <=> trans-Oct-2-enoyl-[acp] + NADH + H+ (R04958, EC 1.3.1.9). Catalysed by enoyl-[acyl-carrier protein] reductase I: fabI1; enoyl-[acyl-carrier protein] reductase II: SmB9_11380, SmB9_33670. Alternatively: Octanoyl-[acp] + NADP+ <=> trans-Oct-2-enoyl-[acp] + NADPH + H+ (R04959, EC 1.3.1.10). Catalysed by enoyl-[acyl-carrier protein] reductase I: fabI1.
13. Octanoyl-[acp] + Malonyl-[acyl-carrier protein] => 3-Oxodecanoyl-[acp]. Octanoyl-[acp] + Malonyl-[acyl-carrier protein] <=> 3-Oxodecanoyl-[acp] + CO2 + Acyl-carrier protein (R04960, EC 2.3.1.179). Catalysed by 3-oxoacyl-[acyl-carrier-protein] synthase II: fabF.
14. 3-Oxodecanoyl-[acp] <=> (3R)-3-Hydroxydecanoyl-[acyl-carrier protein]. (3R)-3-Hydroxydecanoyl-[acyl-carrier protein] + NADP+ <=> 3-Oxodecanoyl-[acp] + NADPH (R04534, EC 1.1.1.100). Catalysed by 3-oxoacyl-[acyl-carrier protein] reductase: fabG, SmB9_03270, SmB9_32920, SmB9_33060, SmB9_34190.
15. (3R)-3-Hydroxydecanoyl-[acyl-carrier protein] <=> trans-Dec-2-enoyl-[acp]. (3R)-3-Hydroxydecanoyl-[acyl-carrier protein] <=> trans-Dec-2-enoyl-[acp] + H2O (R04535, EC 4.2.1.59). Catalysed by 3-hydroxyacyl-[acyl-carrier-protein] dehydratase: fabZ.
16. trans-Dec-2-enoyl-[acp] <=> Decanoyl-[acp]. Decanoyl-[acp] + NAD+ <=> trans-Dec-2-enoyl-[acp] + NADH + H+ (R04961, EC 1.3.1.9). Catalysed by enoyl-[acyl-carrier protein] reductase I: fabI1; enoyl-[acyl-carrier protein] reductase II: SmB9_11380, SmB9_33670. Alternatively: Decanoyl-[acp] + NADP+ <=> trans-Dec-2-enoyl-[acp] + NADPH + H+ (R04962, EC 1.3.1.10). Catalysed by enoyl-[acyl-carrier protein] reductase I: fabI1.
17. Decanoyl-[acp] + Malonyl-[acyl-carrier protein] => 3-Oxododecanoyl-[acp]. Decanoyl-[acp] + Malonyl-[acyl-carrier protein] <=> 3-Oxododecanoyl-[acp] + CO2 + Acyl-carrier protein (R04963, EC 2.3.1.179). Catalysed by 3-oxoacyl-[acyl-carrier-protein] synthase II: fabF.
18. 3-Oxododecanoyl-[acp] <=> (3R)-3-Hydroxydodecanoyl-[acyl-carrier protein]. (3R)-3-Hydroxydodecanoyl-[acyl-carrier protein] + NADP+ <=> 3-Oxododecanoyl-[acp] + NADPH + H+ (R04964, EC 1.1.1.100). Catalysed by 3-oxoacyl-[acyl-carrier protein] reductase: fabG, SmB9_03270, SmB9_32920, SmB9_33060, SmB9_34190.
19. (3R)-3-Hydroxydodecanoyl-[acyl-carrier protein] <=> trans-Dodec-2-enoyl-[acp]. (3R)-3-Hydroxydodecanoyl-[acyl-carrier protein] <=> trans-Dodec-2-enoyl-[acp] + H2O (R04965, EC 4.2.1.59). Catalysed by 3-hydroxyacyl-[acyl-carrier-protein] dehydratase: fabZ.
20. trans-Dodec-2-enoyl-[acp] <=> Dodecanoyl-[acyl-carrier protein]. Dodecanoyl-[acyl-carrier protein] + NAD+ <=> trans-Dodec-2-enoyl-[acp] + NADH + H+ (R04724, EC 1.3.1.9). Catalysed by enoyl-[acyl-carrier protein] reductase I: fabI1; enoyl-[acyl-carrier protein] reductase II: SmB9_11380, SmB9_33670. Alternatively: Dodecanoyl-[acyl-carrier protein] + NADP+ <=> trans-Dodec-2-enoyl-[acp] + NADPH + H+ (R04725, EC 1.3.1.10). Catalysed by enoyl-[acyl-carrier protein] reductase I: fabI1.
21. Dodecanoyl-[acyl-carrier protein] + Malonyl-[acyl-carrier protein] => 3-Oxotetradecanoyl-[acp]. Dodecanoyl-[acyl-carrier protein] + Malonyl-[acyl-carrier protein] <=> 3-Oxotetradecanoyl-[acp] + CO2 + Acyl-carrier protein (R04726, EC 2.3.1.179). Catalysed by 3-oxoacyl-[acyl-carrier-protein] synthase II: fabF.
22. 3-Oxotetradecanoyl-[acp] <=> (3R)-3-Hydroxytetradecanoyl-[acyl-carrier protein]. (3R)-3-Hydroxytetradecanoyl-[acyl-carrier protein] + NADP+ <=> 3-Oxotetradecanoyl-[acp] + NADPH + H+ (R04566, EC 1.1.1.100). Catalysed by 3-oxoacyl-[acyl-carrier protein] reductase: fabG, SmB9_03270, SmB9_32920, SmB9_33060, SmB9_34190.
23. (3R)-3-Hydroxytetradecanoyl-[acyl-carrier protein] <=> trans-Tetradec-2-enoyl-[acp]. (3R)-3-Hydroxytetradecanoyl-[acyl-carrier protein] <=> trans-Tetradec-2-enoyl-[acp] + H2O (R04568, EC 4.2.1.59). Catalysed by 3-hydroxyacyl-[acyl-carrier-protein] dehydratase: fabZ.
24. trans-Tetradec-2-enoyl-[acp] <=> Tetradecanoyl-[acp]. Tetradecanoyl-[acp] + NAD+ <=> trans-Tetradec-2-enoyl-[acp] + NADH + H+ (R04966, EC 1.3.1.9). Catalysed by enoyl-[acyl-carrier protein] reductase I: fabI1; enoyl-[acyl-carrier protein] reductase II: SmB9_11380, SmB9_33670. Alternatively: Tetradecanoyl-[acp] + NADP+ <=> trans-Tetradec-2-enoyl-[acp] + NADPH + H+ (R04967, EC 1.3.1.10). Catalysed by enoyl-[acyl-carrier protein] reductase I: fabI1.
25. Tetradecanoyl-[acp] + Malonyl-[acyl-carrier protein] => 3-Oxohexadecanoyl-[acp]. Tetradecanoyl-[acp] + Malonyl-[acyl-carrier protein] <=> 3-Oxohexadecanoyl-[acp] + CO2 + Acyl-carrier protein (R04968, EC 2.3.1.179). Catalysed by 3-oxoacyl-[acyl-carrier-protein] synthase II: fabF.
26. 3-Oxohexadecanoyl-[acp] <=> (3R)-3-Hydroxypalmitoyl-[acyl-carrier protein]. (3R)-3-Hydroxypalmitoyl-[acyl-carrier protein] + NADP+ <=> 3-Oxohexadecanoyl-[acp] + NADPH + H+ (R04543, EC 1.1.1.100). Catalysed by 3-oxoacyl-[acyl-carrier protein] reductase: fabG, SmB9_03270, SmB9_32920, SmB9_33060, SmB9_34190.
27. (3R)-3-Hydroxypalmitoyl-[acyl-carrier protein] <=> trans-Hexadec-2-enoyl-[acp]. (3R)-3-Hydroxypalmitoyl-[acyl-carrier protein] <=> trans-Hexadec-2-enoyl-[acp] + H2O (R04544, EC 4.2.1.59). Catalysed by 3-hydroxyacyl-[acyl-carrier-protein] dehydratase: fabZ.
28. trans-Hexadec-2-enoyl-[acp] <=> Hexadecanoyl-[acp]. Hexadecanoyl-[acp] + NAD+ <=> trans-Hexadec-2-enoyl-[acp] + NADH + H+ (R04969, EC 1.3.1.9). Catalysed by enoyl-[acyl-carrier protein] reductase I: fabI1; enoyl-[acyl-carrier protein] reductase II: SmB9_11380, SmB9_33670. Alternatively: Hexadecanoyl-[acp] + NADP+ <=> trans-Hexadec-2-enoyl-[acp] + NADPH + H+ (R04970, EC 1.3.1.10). Catalysed by enoyl-[acyl-carrier protein] reductase I: fabI1.

Reaction sequence 2 (genes listed for only part of it):
1. Acetyl-CoA <=> Malonyl-CoA. ATP + Acetyl-CoA + HCO3- <=> ADP + Orthophosphate + Malonyl-CoA (R00742, EC 6.4.1.2). Catalysed by acetyl-CoA carboxylase, biotin carboxylase subunit: SmB9_19360; acetyl-CoA carboxylase carboxyl transferase subunit alpha: accA (SmB9_35990); acetyl-CoA carboxylase carboxyl transferase subunit beta: accD (SmB9_14750); acetyl-CoA carboxylase biotin carboxyl carrier protein: SmB9_19370.
2. Malonyl-CoA => Malonyl-[acyl-carrier protein]. Malonyl-CoA + Acyl-carrier protein <=> CoA + Malonyl-[acyl-carrier protein] (R01626, EC 2.3.1.39). Catalysed by [acyl-carrier-protein] S-malonyltransferase: fabD (SmB9_03280).
3. From the substrate of step 1: Acetyl-CoA => Acetyl-[acyl-carrier protein]. Reaction R01624. No gene is listed for this step.
4. Acetyl-[acyl-carrier protein] + Malonyl-[acyl-carrier protein] => Acetoacetyl-[acp]. Reaction R04355 (fabF), as in step 1 of reaction sequence 1.
* Alternative to steps 3-4: Acetyl-CoA + Malonyl-[acyl-carrier protein] => Acetoacetyl-[acp]. Acetyl-CoA + Malonyl-[acyl-carrier protein] <=> Acetoacetyl-[acp] + CoA + CO2 (R10707, EC 2.3.1.180). Catalysed by 3-oxoacyl-[acyl-carrier-protein] synthase III: fabH2 (SmB9_28680).

Further reactions:
* Hexadecanoic acid => Palmitoyl-CoA. ATP + Hexadecanoic acid + CoA <=> AMP + Palmitoyl-CoA + Diphosphate (R01280, EC 6.2.1.3). Catalysed by long-chain-fatty-acid---CoA ligase: SmB9_01330, SmB9_01370, SmB9_05050, SmB9_06210.
* Acyl-[acyl-carrier protein] + Malonyl-[acyl-carrier protein] => 3-Oxoacyl-[acyl-carrier protein]. Acyl-[acyl-carrier protein] + Malonyl-[acyl-carrier protein] <=> 3-Oxoacyl-[acyl-carrier protein] + CO2 + Acyl-carrier protein (R02768, EC 2.3.1.179). Catalysed by 3-oxoacyl-[acyl-carrier-protein] synthase II: fabF.
* 3-Oxoacyl-[acyl-carrier protein] <=> (3R)-3-Hydroxyacyl-[acyl-carrier protein]. (3R)-3-Hydroxyacyl-[acyl-carrier protein] + NADP+ <=> 3-Oxoacyl-[acyl-carrier protein] + NADPH + H+ (R02767, EC 1.1.1.100). Catalysed by 3-oxoacyl-[acyl-carrier protein] reductase: fabG, SmB9_03270, SmB9_32920, SmB9_33060, SmB9_34190.
* (3R)-3-Hydroxyacyl-[acyl-carrier protein] <=> trans-2,3-Dehydroacyl-[acyl-carrier protein]. (3R)-3-Hydroxyacyl-[acyl-carrier protein] <=> trans-2,3-Dehydroacyl-[acyl-carrier protein] + H2O (R10208, EC 4.2.1.59). Catalysed by 3-hydroxyacyl-[acyl-carrier-protein] dehydratase: fabZ.
* trans-2,3-Dehydroacyl-[acyl-carrier protein] <=> Acyl-[acyl-carrier protein]. Acyl-[acyl-carrier protein] + NAD+ <=> trans-2,3-Dehydroacyl-[acyl-carrier protein] + NADH + H+ (R01403, EC 1.3.1.9). Catalysed by enoyl-[acyl-carrier protein] reductase I: fabI1; enoyl-[acyl-carrier protein] reductase II: SmB9_11380, SmB9_33670.
* trans-2,3-Dehydroacyl-[acyl-carrier protein] <=> Acyl-[acyl-carrier protein]. Acyl-[acyl-carrier protein] + NADP+ <=> trans-2,3-Dehydroacyl-[acyl-carrier protein] + NADPH + H+ (R01404, EC 1.3.1.10). Catalysed by enoyl-[acyl-carrier protein] reductase I: fabI1.
* Hexadecanoyl-[acp] + Malonyl-[acyl-carrier protein] => 3-Oxostearoyl-[acp]. Hexadecanoyl-[acp] + Malonyl-[acyl-carrier protein] <=> 3-Oxostearoyl-[acp] + Acyl-carrier protein + CO2 (R07762, EC 2.3.1.179). Catalysed by 3-oxoacyl-[acyl-carrier-protein] synthase II: fabF.
* 3-Oxostearoyl-[acp] <=> (3R)-3-Hydroxyoctadecanoyl-[acyl-carrier protein]. 3-Oxostearoyl-[acp] + NADPH + H+ <=> (3R)-3-Hydroxyoctadecanoyl-[acyl-carrier protein] + NADP+ (R07763, EC 1.1.1.100). Catalysed by 3-oxoacyl-[acyl-carrier protein] reductase: fabG, SmB9_03270, SmB9_32920, SmB9_33060, SmB9_34190.
* (3R)-3-Hydroxyoctadecanoyl-[acyl-carrier protein] <=> (2E)-Octadecenoyl-[acp]. (3R)-3-Hydroxyoctadecanoyl-[acyl-carrier protein] <=> (2E)-Octadecenoyl-[acp] + H2O (R07764, EC 2.3.1.-, 4.2.1.-). Catalysed by 3-hydroxyacyl-[acyl-carrier-protein] dehydratase: fabZ.
* (2E)-Octadecenoyl-[acp] <=> Octadecanoyl-[acyl-carrier protein]. (2E)-Octadecenoyl-[acp] + NADH + H+ <=> Octadecanoyl-[acyl-carrier protein] + NAD+ (R07765, EC 1.3.1.9). Catalysed by enoyl-[acyl-carrier protein] reductase I: fabI1; enoyl-[acyl-carrier protein] reductase II: SmB9_11380, SmB9_33670.
* Long-chain fatty acid => Long-chain acyl-CoA. ATP + Long-chain fatty acid + CoA <=> AMP + Diphosphate + Long-chain acyl-CoA (R00390, EC 6.2.1.3). Catalysed by long-chain-fatty-acid---CoA ligase: SmB9_01330, SmB9_01370, SmB9_05050, SmB9_06210.

Other genes on the map:
* acpP (SmB9_03260): acyl carrier protein [K02078]
* SmB9_34940: hypothetical protein [K02078]
* SmB9_27810: hypothetical protein [K02078]

This pathway is Fatty acid biosynthesis - Sphingosinicella microcystinivorans.
KEGG pathway smic00061
Class: Metabolism > Lipid metabolism

Modules complete in this genome:
* beta-Oxidation, acyl-CoA synthesis (M00086)
* Fatty acid biosynthesis, initiation (M00082)
* Fatty acid biosynthesis, elongation (M00083)
